Organism: Daphnia magna. Proteins placed by automatic annotation (unreviewed entries).

Sub-pathway: glutathione from L-cysteine and L-glutamate
Step 1 of 2: glutamate--cysteine ligase (EC 6.3.2.2). Genes: APZ42_028324 (A0A164QPK4)
  L-cysteine + L-glutamate + ATP = gamma-L-glutamyl-L-cysteine + ADP + phosphate + H(+) [RHEA:13285]
Step 2 of 2: glutathione synthase (EC 6.3.2.3). Genes: APZ42_019059 (A0A0P5PBR6)
  gamma-L-glutamyl-L-cysteine + glycine + ATP = glutathione + ADP + phosphate + H(+) [RHEA:13557]
  gamma-L-glutamyl-(2S)-2-aminobutanoate + glycine + ATP = ophthalmate + ADP + phosphate + H(+) [RHEA:72075]

Not placed at a step:
Other members. Genes: APZ42_028089 (A0A0P6JQ05)

Pathway: glutathione biosynthesis (sulfur metabolism) in Daphnia magna.
